Organism: Flavobacterium cheongpyeongense. Proteins placed by automatic annotation (unreviewed entries).

Sub-pathway: L-histidine from 5-phospho-alpha-D-ribose 1-diphosphate
Step 1 of 9: ATP phosphoribosyltransferase (EC 2.4.2.17). Genes: hisG (DMB65_18055, A0A2V4BK77)
  1-(5-phospho-beta-D-ribosyl)-ATP + diphosphate = 5-phospho-alpha-D-ribose 1-diphosphate + ATP [RHEA:18473]
Step 3 of 9: phosphoribosyl-AMP cyclohydrolase (EC 3.5.4.19); phosphoribosyl-ATP diphosphatase (EC 3.6.1.31). Genes: hisI (DMB65_18020, A0A2V4BKP3), DMB65_02450 (A0A2V4BSP0)
  1-(5-phospho-beta-D-ribosyl)-5'-AMP + H2O = 1-(5-phospho-beta-D-ribosyl)-5-[(5-phospho-beta-D-ribosylamino)methylideneamino]imidazole-4-carboxamide [RHEA:20049]
  1-(5-phospho-beta-D-ribosyl)-ATP + H2O = 1-(5-phospho-beta-D-ribosyl)-5'-AMP + diphosphate + H(+) [RHEA:22828]
Step 4 of 9: 1-(5-phosphoribosyl)-5-[(5-phosphoribosylamino)methylideneamino]imidazole-4-carboxamide isomerase (EC 5.3.1.16). Genes: hisA (DMB65_18030, A0A2V4BN19)
  1-(5-phospho-beta-D-ribosyl)-5-[(5-phospho-beta-D-ribosylamino)methylideneamino]imidazole-4-carboxamide = 5-[(5-phospho-1-deoxy-D-ribulos-1-ylimino)methylamino]-1-(5-phospho-beta-D-ribosyl)imidazole-4-carboxamide [RHEA:15469]
Step 5 of 9: imidazole glycerol-phosphate synthase (EC 4.3.2.10). Genes: hisF (DMB65_18025, A0A2V4BLG7)
  5-[(5-phospho-1-deoxy-D-ribulos-1-ylimino)methylamino]-1-(5-phospho-beta-D-ribosyl)imidazole-4-carboxamide + L-glutamine = D-erythro-1-(imidazol-4-yl)glycerol 3-phosphate + 5-amino-1-(5-phospho-beta-D-ribosyl)imidazole-4-carboxamide + L-glutamate + H(+) [RHEA:24793]
Step 5 of 9: imidazole glycerol-phosphate synthase (EC 4.3.2.10); glutaminase (EC 3.5.1.2). Genes: hisH (DMB65_18035, A0A2V4BZF8)
  5-[(5-phospho-1-deoxy-D-ribulos-1-ylimino)methylamino]-1-(5-phospho-beta-D-ribosyl)imidazole-4-carboxamide + L-glutamine = D-erythro-1-(imidazol-4-yl)glycerol 3-phosphate + 5-amino-1-(5-phospho-beta-D-ribosyl)imidazole-4-carboxamide + L-glutamate + H(+) [RHEA:24793]
  L-glutamine + H2O = L-glutamate + NH4(+) [RHEA:15889]
Step 6 of 9: imidazoleglycerol-phosphate dehydratase (EC 4.2.1.19); histidinol-phosphatase (EC 3.1.3.15). Genes: hisB (DMB65_18040, A0A2V4BK88)
  D-erythro-1-(imidazol-4-yl)glycerol 3-phosphate = 3-(imidazol-4-yl)-2-oxopropyl phosphate + H2O [RHEA:11040]
  L-histidinol phosphate + H2O = L-histidinol + phosphate [RHEA:14465]
Step 7 of 9: histidinol-phosphate transaminase (EC 2.6.1.9). Genes: hisC (DMB65_18045, A0A2V4BK65)
  L-histidinol phosphate + 2-oxoglutarate = 3-(imidazol-4-yl)-2-oxopropyl phosphate + L-glutamate [RHEA:23744]
Step 9 of 9: histidinol dehydrogenase (EC 1.1.1.23). Genes: hisD (DMB65_18050, A0A2V4BKX1)
  L-histidinol + 2 NAD(+) + H2O = L-histidine + 2 NADH + 3 H(+) [RHEA:20641]

Pathway: L-histidine biosynthesis (amino-acid biosynthesis) in Flavobacterium cheongpyeongense.
